Organism: Leptothrix cholodnii SP-6, genome GCF_000019785.1 (Betaproteobacteria); 13 of 16 orthologous groups of one pathway present.

- GltA, Citrate synthase (COG0372; EC 2.3.3.16): LCHO_RS13510 (WP_043705402.1, 436 aa)
  oxaloacetate + acetyl-CoA + H2O = citrate + CoA + H(+)
- AcnB, Aconitase B (COG1049; EC 4.2.1.3): LCHO_RS13560 (WP_012347730.1, 863 aa)
  citrate = D-threo-isocitrate
- Icd, Isocitrate dehydrogenase (COG0538; EC 1.1.1.42): LCHO_RS13850 (WP_012347788.1, 417 aa)
  D-threo-isocitrate + NADP(+) = 2-oxoglutarate + CO2 + NADPH
- IcdM, Isocitrate dehydrogenase (COG2838; EC 1.1.1.42): LCHO_RS21805 (WP_012349374.1, 745 aa)
  D-threo-isocitrate + NADP(+) = 2-oxoglutarate + CO2 + NADPH
- LeuB, Isocitrate dehydrogenase (COG0473; EC 1.1.1.42): LCHO_RS08365 (WP_012346705.1, 367 aa), LCHO_RS14960 (WP_012348008.1, 359 aa), LCHO_RS15850 (WP_012348182.1, 358 aa), LCHO_RS21165 (WP_012349242.1, 343 aa)
  D-threo-isocitrate + NADP(+) = 2-oxoglutarate + CO2 + NADPH
- SucA, 2-oxoglutarate dehydrogenase complex, dehydrogenase (E1) component (COG0567; EC 1.2.4.2): LCHO_RS14435 (WP_012347903.1, 950 aa)
  N(6)-[(R)-lipoyl]-L-lysyl-[protein] + 2-oxoglutarate + H(+) = N(6)-[(R)-S(8)-succinyldihydrolipoyl]-L-lysyl-[protein] + CO2
- SucD, Succinyl-CoA synthetase, alpha subunit (COG0074; EC 6.2.1.5): LCHO_RS02495 (WP_012345531.1, 297 aa)
  succinate + ATP + CoA = succinyl-CoA + ADP + phosphate
- SucC, Succinyl-CoA synthetase, beta subunit (COG0045; EC 6.2.1.5): LCHO_RS02500 (WP_012345532.1, 386 aa)
  succinate + ATP + CoA = succinyl-CoA + ADP + phosphate
- SdhA, Succinate dehydrogenase, flavoprotein subunit (COG1053; EC 1.3.5.1): LCHO_RS05995 (WP_012346232.1, 567 aa), LCHO_RS12120 (WP_012347448.1, 599 aa), LCHO_RS13525 (WP_012347723.1, 602 aa), LCHO_RS18330 (WP_012348684.1, 583 aa)
  a quinone + succinate = fumarate + a quinol
- SdhB/FrdB, Succinate dehydrogenase, Fe-S protein subunit (COG0479; EC 1.3.5.1): LCHO_RS13520 (WP_012347722.1, 234 aa)
  a quinone + succinate = fumarate + a quinol
- TtdA, Fumarate hydratase class I, N-terminal domain (COG1951; EC 4.2.1.2): LCHO_RS15320 (WP_012348076.1, 508 aa)
  (S)-malate = fumarate + H2O
- FumA, Fumarate hydratase class I, C-terminal domain (COG1838; EC 4.2.1.2): LCHO_RS15320 (WP_012348076.1, 508 aa)
  (S)-malate = fumarate + H2O
- Mdh, Malate dehydrogenase (COG0039; EC 1.1.1.37): LCHO_RS13545 (WP_012347727.1, 328 aa)
  (S)-malate + NAD(+) = oxaloacetate + NADH + H(+)
Not found in this genome: AcnA (COG1048), FumC (COG0114), AllD (COG2055)

Pathway or system: TCA cycle.
